Organism: Marchantia polymorpha
Source: MapMan bin assignment (MapMan store resource 538)

Genes assigned to this bin (2):
- mapoly0085s0070
- mapoly0094s0019

MapMan bin: External stimuli response > symbiont > common symbiotic signalling pathway (CSSP) > ubiquitin E3 ligase (CERBERUS/LIN)
Identifier: 26.10.1.9
Parent bin: External stimuli response > symbiont > common symbiotic signalling pathway (CSSP)
